L-methionine biosynthesis via de novo pathway in Stackebrandtia albiflava

Class: Amino-acid biosynthesis. Proteins placed by automatic annotation (unreviewed entries).

Sub-pathway: L-homoserine from L-aspartate
Step 1 of 3: aspartate kinase (EC 2.7.2.4). Genes: LX16_2782 (A0A562V2B9)
  L-aspartate + ATP = 4-phospho-L-aspartate + ADP [RHEA:23776]
Step 2 of 3: aspartate-semialdehyde dehydrogenase (EC 1.2.1.11). Genes: asd (LX16_2783, A0A562V2J8)
  L-aspartate 4-semialdehyde + phosphate + NADP(+) = 4-phospho-L-aspartate + NADPH + H(+) [RHEA:24284]
Step 3 of 3: homoserine dehydrogenase (EC 1.1.1.3). Genes: LX16_3478 (A0A562V4A0)
  L-homoserine + NAD(+) = L-aspartate 4-semialdehyde + NADH + H(+) [RHEA:15757]
  L-homoserine + NADP(+) = L-aspartate 4-semialdehyde + NADPH + H(+) [RHEA:15761]

Sub-pathway: L-methionine from L-homocysteine (MetH route)
Step 1 of 1: methionine synthase (EC 2.1.1.13). Genes: LX16_5285 (A0A562UL33)
  (6S)-5-methyl-5,6,7,8-tetrahydrofolate + L-homocysteine = (6S)-5,6,7,8-tetrahydrofolate + L-methionine [RHEA:11172]
